Organism: Rattus rattus
Source: Rat Genome Database Pathway Ontology annotations
Evidence codes: ISO sequence orthology

Genes annotated directly: ISO from SMPDB (24):
- Agxt (alanine--glyoxylate and serine--pyruvate aminotransferase)
- Alas1 (5'-aminolevulinate synthase 1)
- Aldh2 (aldehyde dehydrogenase 2 family member)
- Amt (aminomethyltransferase)
- Bhmt (betaine--homocysteine S-methyltransferase)
- Cbs (cystathionine beta-synthase)
- Cth (cystathionine gamma-lyase)
- Dld (dihydrolipoamide dehydrogenase)
- Dmgdh (dimethylglycine dehydrogenase)
- Gamt (guanidinoacetate N-methyltransferase)
- Gars1 (glycyl-tRNA synthetase 1)
- Gatm (glycine amidinotransferase)
- Gldc (glycine decarboxylase)
- Glyctk (glycerate kinase)
- Gnmt (glycine N-methyltransferase)
- Maoa (monoamine oxidase A)
- Phgdh (phosphoglycerate dehydrogenase)
- Psat1 (phosphoserine aminotransferase 1)
- Psph (phosphoserine phosphatase)
- Sardh (sarcosine dehydrogenase)
- Sars1 (seryl-tRNA synthetase 1)
- Sds (serine dehydratase)
- Shmt2 (serine hydroxymethyltransferase 2)
- Srr (serine racemase)

Pathway: dihydropyrimidine dehydrogenase deficiency pathway
An autosomal recessive disorder resulting from alterations in pyrimidine degradation pathway due to mutations in dihydropyrimidine gene (DPYD). DPYD catalyzes the initial and rate-limiting step in pyrimidine bases (uracil and thymine) catabolism.
Identifier: PW:0002210
Parent terms: is a inborn error of purine-pyrimidine metabolism pathway
